Two-component system - Pectobacterium colocasium
KEGG pathway pcoa02020
Organism: Pectobacterium colocasium (Prokaryotes > Bacteria > Enterobacteria > Pectobacterium)
Genes are placed on KEGG's reference pathway by orthology. The organism may not use every step.
Only part of this genome's gene assignments is listed here.
Class: Environmental Information Processing > Signal transduction

[Interactions and regulation (reference wiring, genes placed by orthology)]
- Orthophosphate is linked to phoR (relation type not given).
- Potassium cation is linked to envZ (relation type not given).
- L-Fucose is linked to PJ912_21845 [fusK] (relation type not given).
- D-Glucose is linked to rcsF (relation type not given).
- qseB induces expression of PJ912_02945 [fliC] and flhD.
- The complex of PJ912_08545 [trg]/PJ912_24315 [mcp] + cheW activates cheY and PJ912_03210 [cheB] by phosphorylation.
- PJ912_03210 [cheB] inhibits PJ912_08545 [trg]/PJ912_24315 [mcp] by demethylation.

[Genes]
- PJ912_09755: succinate dehydrogenase/fumarate reductase iron-sulfur subunit [K00245; EC 1.3.5.1]
- frdC (PJ912_09760): fumarate reductase subunit FrdC [K00246]
- frdD (PJ912_09765): fumarate reductase subunit FrdD [K00247]
- narI (PJ912_01175): respiratory nitrate reductase subunit gamma [K00374; EC 1.7.5.1, 1.7.99.-]
- cydX (PJ912_03855): cytochrome bd-I oxidase subunit CydX [K00424; EC 7.1.1.7]
- cydX (PJ912_21020): cytochrome bd-I oxidase subunit CydX [K00424; EC 7.1.1.7]
- cydB (PJ912_03850): cytochrome d ubiquinol oxidase subunit II [K00426; EC 7.1.1.7]
- pemA (PJ912_05430): pectinesterase family protein [K01051; EC 3.1.1.11]
- kdpF (PJ912_20910): potassium-transporting ATPase KdpF subunit [K01545]
- kdpC (PJ912_20895): potassium-transporting ATPase KdpC subunit [K01548]
- PJ912_10645: CoA ester lyase [K01644; EC 4.1.3.34]
- citD (PJ912_24050): citrate lyase subunit gamma (acyl carrier protein) [K01646]
- wecB (PJ912_11220): UDP-N-acetylglucosamine 2-epimerase (non-hydrolyzing) [K01791; EC 5.1.3.14]
- cpaB (PJ912_17700): pilus assembly protein CpaB [K02279]
- flgM (PJ912_03175): negative regulator of flagellin synthesis FlgM [K02398]
- flhD (PJ912_03250): flagellar transcriptional activator FlhD [K02403]
- PJ912_02945: flagellin [K02406]
- PJ912_24315: methyl-accepting chemotaxis protein [K03406]
- cheW (PJ912_03225): purine-binding chemotaxis protein CheW [K03408]
- PJ912_03210: chemotaxis response regulator protein-glutamate methylesterase [K03412; EC 3.1.1.61, 3.5.1.44]
- cheY (PJ912_03205): two-component system, chemotaxis family, chemotaxis protein CheY [K03413]
- csrA (PJ912_06160): carbon storage regulator [K03563]
- PJ912_08545: methyl-accepting chemotaxis protein [K05876]
- citX (PJ912_24065): citrate lyase holo-[acyl-carrier protein] synthase [K05964; EC 2.7.7.61]
- rcsF (PJ912_07065): RcsF protein [K06080]
- phoR (PJ912_19735): phosphate regulon sensor histidine kinase PhoR [K07636; EC 2.7.13.3]
- envZ (PJ912_10545): two-component system sensor histidine kinase EnvZ [K07638; EC 2.7.13.3]
- baeR (PJ912_05025): two-component system, OmpR family, response regulator BaeR [K07664]
- qseB (PJ912_12860): two-component system, OmpR family, response regulator QseB [K07666]
- uvrY (PJ912_03485): two-component system, NarL family, invasion response regulator UvrY [K07689]
- PJ912_05450: HAMP domain-containing sensor histidine kinase [K07711; EC 2.7.13.3]
- glnG (PJ912_12970): two-component system, NtrC family, nitrogen regulation response regulator GlnG [K07712]
- arcA (PJ912_08825): two-component system, OmpR family, aerobic respiration control protein ArcA [K07773]
- fdxH (PJ912_21245): formate dehydrogenase-N, beta subunit [K08349]
- fdnI (PJ912_21240): formate dehydrogenase-N, gamma subunit [K08350]
- gltK (PJ912_20710): glutamate/aspartate transport system permease protein [K10002]
- crp (PJ912_10255): CRP/FNR family transcriptional regulator, cyclic AMP receptor protein [K10914]
- tolC (PJ912_14860): outer membrane protein [K12340]
- PJ912_04670: acyl carrier protein [K14188; EC 6.1.1.13]
- msrQ (PJ912_14515): methionine sulfoxide reductase heme-binding subunit [K17247]
- PJ912_21845: MASE1 domain-containing protein [K20263; EC 2.7.13.3]
- PJ912_20465: sigma-70 family RNA polymerase sigma factor [K23514]
- PJ912_21300: protein tyrosine phosphatase [K25307; EC 3.1.3.48]
- btsR (PJ912_06075): two-component system, LytTR family, low-concentration pyruvate response regulator [K27883]
